A KEGG organism pathway
Organism: Arthrobacter woluwensis (Prokaryotes > Bacteria > Actinomycetota > Arthrobacter)
Derived from the reference map by orthology, which does not show that the pathway is active here.
Only part of this genome's gene assignments is listed here.

Reaction sequence 1 (genes listed for only part of it):
1. 5-Phospho-alpha-D-ribose 1-diphosphate + L-Glutamine => 5-Phosphoribosylamine. Reaction R01072.
2. 5-Phosphoribosylamine => 5'-Phosphoribosylglycinamide. ATP + 5-Phosphoribosylamine + Glycine <=> ADP + Orthophosphate + 5'-Phosphoribosylglycinamide (R04144, EC 6.3.4.13). Catalysed by phosphoribosylamine---glycine ligase: purD (G8758_11530).
3. 5'-Phosphoribosylglycinamide => 5'-Phosphoribosyl-N-formylglycinamide. 10-Formyltetrahydrofolate + 5'-Phosphoribosylglycinamide <=> Tetrahydrofolate + 5'-Phosphoribosyl-N-formylglycinamide (R04325, EC 2.1.2.2). Catalysed by phosphoribosylglycinamide formyltransferase 1: G8758_00800.
4. 5'-Phosphoribosyl-N-formylglycinamide => 2-(Formamido)-N1-(5'-phosphoribosyl)acetamidine. ATP + 5'-Phosphoribosyl-N-formylglycinamide + L-Glutamine + H2O <=> ADP + Orthophosphate + 2-(Formamido)-N1-(5'-phosphoribosyl)acetamidine + L-Glutamate (R04463, EC 6.3.5.3). Catalysed by phosphoribosylformylglycinamidine synthase subunit PurS: purS (G8758_15895); phosphoribosylformylglycinamidine synthase subunit PurQ / glutaminase: purQ (G8758_15890); phosphoribosylformylglycinamidine synthase subunit PurL: purL (G8758_15885).
5. 2-(Formamido)-N1-(5'-phosphoribosyl)acetamidine => Aminoimidazole ribotide. Reaction R04208.
6. Aminoimidazole ribotide => 5-Carboxyamino-1-(5-phospho-D-ribosyl)imidazole. Reaction R07404.
7. 5-Carboxyamino-1-(5-phospho-D-ribosyl)imidazole <=> 1-(5-Phospho-D-ribosyl)-5-amino-4-imidazolecarboxylate (R07405, EC 5.4.99.18). Catalysed by 5-(carboxyamino)imidazole ribonucleotide mutase: purE (G8758_01350).
8. 1-(5-Phospho-D-ribosyl)-5-amino-4-imidazolecarboxylate <=> 1-(5'-Phosphoribosyl)-5-amino-4-(N-succinocarboxamide)-imidazole. Reaction R04591.
9. 1-(5'-Phosphoribosyl)-5-amino-4-(N-succinocarboxamide)-imidazole <=> 1-(5'-Phosphoribosyl)-5-amino-4-imidazolecarboxamide. 1-(5'-Phosphoribosyl)-5-amino-4-(N-succinocarboxamide)-imidazole <=> Fumarate + 1-(5'-Phosphoribosyl)-5-amino-4-imidazolecarboxamide (R04559, EC 4.3.2.2). Catalysed by adenylosuccinate lyase: purB (G8758_13485).
10. 1-(5'-Phosphoribosyl)-5-amino-4-imidazolecarboxamide => 1-(5'-Phosphoribosyl)-5-formamido-4-imidazolecarboxamide. 10-Formyltetrahydrofolate + 1-(5'-Phosphoribosyl)-5-amino-4-imidazolecarboxamide <=> Tetrahydrofolate + 1-(5'-Phosphoribosyl)-5-formamido-4-imidazolecarboxamide (R04560, EC 2.1.2.3). Catalysed by phosphoribosylaminoimidazolecarboxamide formyltransferase / IMP cyclohydrolase: purH (G8758_00835).
11. 1-(5'-Phosphoribosyl)-5-formamido-4-imidazolecarboxamide <=> IMP. IMP + H2O <=> 1-(5'-Phosphoribosyl)-5-formamido-4-imidazolecarboxamide (R01127, EC 3.5.4.10). Catalysed by phosphoribosylaminoimidazolecarboxamide formyltransferase / IMP cyclohydrolase: purH.

Reaction sequence 2:
1. IMP => Xanthosine 5'-phosphate. IMP + NAD+ + H2O <=> Xanthosine 5'-phosphate + NADH + H+ (R01130, EC 1.1.1.205). Catalysed by IMP dehydrogenase: guaB (G8758_09650).
2. Xanthosine 5'-phosphate => GMP. ATP + Xanthosine 5'-phosphate + Ammonia <=> AMP + Diphosphate + GMP (R01230, EC 6.3.5.2). Catalysed by GMP synthase (glutamine-hydrolysing): guaA (G8758_09545). Alternatively: ATP + Xanthosine 5'-phosphate + L-Glutamine + H2O <=> AMP + Diphosphate + GMP + L-Glutamate (R01231, EC 6.3.5.2). Catalysed by GMP synthase (glutamine-hydrolysing): guaA.
3. GMP <=> GDP. ATP + GMP <=> ADP + GDP (R00332, EC 2.7.4.8). Catalysed by guanylate kinase: gmk (G8758_04755).
4. GDP <=> GTP. ATP + GDP <=> ADP + GTP (R00330, EC 2.7.4.6). Catalysed by nucleoside-diphosphate kinase: ndk (G8758_06690).

Reaction sequence 3:
1. ADP => dADP. dADP + Thioredoxin disulfide + H2O <=> Thioredoxin + ADP (R02017, EC 1.17.4.1). Catalysed by ribonucleoside-diphosphate reductase alpha chain: nrdE (G8758_04155); ribonucleoside-diphosphate reductase beta chain: nrdF (G8758_04160).
2. dADP <=> dATP. ATP + dADP <=> ADP + dATP (R01137, EC 2.7.4.6). Catalysed by nucleoside-diphosphate kinase: ndk.
3. New starting compound: GDP => dGDP. dGDP + Thioredoxin disulfide + H2O <=> GDP + Thioredoxin (R02019, EC 1.17.4.1). Catalysed by ribonucleoside-diphosphate reductase alpha chain: nrdE; ribonucleoside-diphosphate reductase beta chain: nrdF.
4. dGDP <=> dGTP. ATP + dGDP <=> ADP + dGTP (R01857, EC 2.7.4.6). Catalysed by nucleoside-diphosphate kinase: ndk.
5. New starting compound: CDP => dCDP. dCDP + Thioredoxin disulfide + H2O <=> Thioredoxin + CDP (R02024, EC 1.17.4.1). Catalysed by ribonucleoside-diphosphate reductase alpha chain: nrdE; ribonucleoside-diphosphate reductase beta chain: nrdF.
6. dCDP => dCTP. ATP + dCDP <=> ADP + dCTP (R02326, EC 2.7.4.6). Catalysed by nucleoside-diphosphate kinase: ndk.
7. New starting compound: UDP => dUDP. dUDP + Thioredoxin disulfide + H2O <=> Thioredoxin + UDP (R02018, EC 1.17.4.1). Catalysed by ribonucleoside-diphosphate reductase alpha chain: nrdE; ribonucleoside-diphosphate reductase beta chain: nrdF.
8. dUDP => dUTP. ATP + dUDP <=> ADP + dUTP (R02331, EC 2.7.4.6). Catalysed by nucleoside-diphosphate kinase: ndk.

Reaction sequence 4 (genes listed for only part of it):
1. IMP => N6-(1,2-Dicarboxyethyl)-AMP. Reaction R01135.
2. N6-(1,2-Dicarboxyethyl)-AMP => AMP. N6-(1,2-Dicarboxyethyl)-AMP <=> Fumarate + AMP (R01083, EC 4.3.2.2). Catalysed by adenylosuccinate lyase: purB.
3. AMP <=> ADP. ATP + AMP <=> 2 ADP (R00127, EC 2.7.4.3). Catalysed by adenylate kinase: G8758_09920.
4. ADP <=> ATP. ATP + NDP <=> ADP + Nucleoside triphosphate (R00331, EC 2.7.4.6). Catalysed by nucleoside-diphosphate kinase: ndk.

Reaction sequence 5 (genes listed for only part of it):
1. Xanthine => Urate. Reaction R02103 or R02107.
2. Urate => 5-Hydroxyisourate. Urate + Oxygen + H2O <=> 5-Hydroxyisourate + Hydrogen peroxide (R02106, EC 1.7.3.3). Catalysed by urate oxidase: pucL (G8758_11630).
3. 5-Hydroxyisourate => 5-Hydroxy-2-oxo-4-ureido-2,5-dihydro-1H-imidazole-5-carboxylate. 5-Hydroxyisourate + H2O <=> 5-Hydroxy-2-oxo-4-ureido-2,5-dihydro-1H-imidazole-5-carboxylate (R06601, EC 3.5.2.17). Catalysed by 5-hydroxyisourate hydrolase: uraH (G8758_11990).
4. 5-Hydroxy-2-oxo-4-ureido-2,5-dihydro-1H-imidazole-5-carboxylate => (S)-Allantoin. 5-Hydroxy-2-oxo-4-ureido-2,5-dihydro-1H-imidazole-5-carboxylate <=> (S)-Allantoin + CO2 (R06604, EC 4.1.1.97). Catalysed by 2-oxo-4-hydroxy-4-carboxy-5-ureidoimidazoline decarboxylase: uraD (G8758_11985).
5. (S)-Allantoin <=> Allantoate. (S)-Allantoin + H2O <=> Allantoate (R02425, EC 3.5.2.5). Catalysed by allantoinase: allB (G8758_11925).
6. Allantoate <=> Urea. Reaction R02422.

Further reactions:
Adenosine => Inosine. Adenosine + H2O <=> Inosine + Ammonia (R01560, EC 3.5.4.4). Catalysed by adenosine deaminase: G8758_01080.
Hypoxanthine => IMP. IMP + Diphosphate <=> Hypoxanthine + 5-Phospho-alpha-D-ribose 1-diphosphate (R01132, EC 2.4.2.8). Catalysed by hypoxanthine phosphoribosyltransferase: hpt (G8758_14240).
dAMP <=> dADP. ATP + dAMP <=> ADP + dADP (R01547, EC 2.7.4.3). Catalysed by adenylate kinase: G8758_09920.
Deoxyadenosine => Deoxyinosine. Deoxyadenosine + H2O <=> Deoxyinosine + Ammonia (R02556, EC 3.5.4.4). Catalysed by adenosine deaminase: G8758_01080.
Xanthine => Xanthosine 5'-phosphate. Xanthosine 5'-phosphate + Diphosphate <=> Xanthine + 5-Phospho-alpha-D-ribose 1-diphosphate (R02142, EC 2.4.2.8). Catalysed by hypoxanthine phosphoribosyltransferase: hpt.
(S)-Allantoin <=> (R)(-)-Allantoin (R03925, EC 5.1.99.3). Catalysed by allantoin racemase: G8758_11575.
Urea => HCO3- + Ammonia. Urea + 2 H2O <=> HCO3- + 2 Ammonia (R13420, EC 3.5.1.5). Catalysed by urease subunit alpha: ureC (G8758_06215).
ADP => P1,P4-Bis(5'-adenosyl)tetraphosphate. ADP + ATP <=> Orthophosphate + P1,P4-Bis(5'-adenosyl)tetraphosphate (R00126, EC 2.7.7.53). Catalysed by ATP adenylyltransferase: G8758_04530.
Guanine => GMP. GMP + Diphosphate <=> Guanine + 5-Phospho-alpha-D-ribose 1-diphosphate (R01229, EC 2.4.2.8). Catalysed by hypoxanthine phosphoribosyltransferase: hpt.
dGTP => dGMP. dGTP + H2O <=> dGMP + Diphosphate (R01855, EC 3.6.1.-). Catalysed by XTP/dITP diphosphohydrolase: rdgB (G8758_08010).
dGMP <=> dGDP. ATP + dGMP <=> ADP + dGDP (R02090, EC 2.7.4.8). Catalysed by guanylate kinase: gmk.
N6-Succino-2-amino-2'-deoxyadenylate => dZMP. N6-Succino-2-amino-2'-deoxyadenylate <=> dZMP + Fumarate (R12851, EC 4.3.2.2). Catalysed by adenylosuccinate lyase: purB.
dZMP => dZDP. dZMP + ATP <=> dZDP + ADP (R12852, EC 2.7.4.8). Catalysed by guanylate kinase: gmk.
dZDP => dZTP. dZDP + ATP <=> dZTP + ADP (R12853, EC 2.7.4.6). Catalysed by nucleoside-diphosphate kinase: ndk.
IDP <=> ITP. ATP + IDP <=> ADP + ITP (R00722, EC 2.7.4.6). Catalysed by nucleoside-diphosphate kinase: ndk.
ITP => IMP. ITP + H2O <=> IMP + Diphosphate (R00720, EC 3.6.1.66). Catalysed by XTP/dITP diphosphohydrolase: rdgB.
XTP => Xanthosine 5'-phosphate. XTP + H2O <=> Xanthosine 5'-phosphate + Diphosphate (R02720, EC 3.6.1.66). Catalysed by XTP/dITP diphosphohydrolase: rdgB.
dIDP <=> dITP. ATP + dIDP <=> ADP + dITP (R03530, EC 2.7.4.6). Catalysed by nucleoside-diphosphate kinase: ndk.
dITP => 2'-Deoxyinosine 5'-phosphate. dITP + H2O <=> 2'-Deoxyinosine 5'-phosphate + Diphosphate (R03531, EC 3.6.1.66). Catalysed by XTP/dITP diphosphohydrolase: rdgB.
Sulfate => Adenylyl sulfate. ATP + Sulfate <=> Diphosphate + Adenylyl sulfate (R00529, EC 2.7.7.4). Catalysed by sulfate adenylyltransferase subunit 2: cysD (G8758_10810).
Adenylyl sulfate => P1,P4-Bis(5'-adenosyl)tetraphosphate. Adenylyl sulfate + ATP <=> Sulfate + P1,P4-Bis(5'-adenosyl)tetraphosphate (R01618, EC 2.7.7.53). Catalysed by ATP adenylyltransferase: G8758_04530.

This pathway is Purine metabolism - Arthrobacter woluwensis.
KEGG pathway aww00230
Class: Metabolism > Nucleotide metabolism

Modules complete in this genome:
De novo purine biosynthesis, PRPP + glutamine => IMP (M00048)
Adenine ribonucleotide biosynthesis, IMP => ADP,ATP (M00049)
Guanine ribonucleotide biosynthesis, IMP => GDP,GTP (M00050)
Deoxyribonucleotide biosynthesis, ADP/GDP/CDP/UDP => dATP/dGTP/dCTP/dUTP (M00053)
